One subsystem of KBase model GCF_001889105.1, a genome-scale metabolic model of Sinorhizobium americanum: 15 reactions and 22 genes.
The model file names no subsystems; reactions are grouped by the subsystem or pathway that their identifiers have in BiGG, VMH, KEGG or MetaCyc, so a group may be only a fragment of its pathway.

- 2-Oxoglutarate + L-Tyrosine <=> L-Glutamate + p-hydroxyphenylpyruvate in the cytosol. L-Tyrosine:2-oxoglutarate aminotransferase (EC 2.6.1.1, 2.6.1.5, 2.6.1.57), encoded by (SAMCFNEI73_RS17875 and SAMCFNEI73_RS25700 and SAMCFNEI73_RS12615 and SAMCFNEI73_RS08075 and SAMCFNEI73_RS21255 and SAMCFNEI73_RS24860 and SAMCFNEI73_RS23130 and SAMCFNEI73_RS17560 and SAMCFNEI73_RS09625 and SAMCFNEI73_RS01475 and SAMCFNEI73_RS28220) or SAMCFNEI73_RS01475 or (SAMCFNEI73_RS17470 and SAMCFNEI73_RS14560 and SAMCFNEI73_RS19270 and SAMCFNEI73_RS05350).
- O2 + p-hydroxyphenylpyruvate <=> CO2 + Homogentisate in the cytosol. 4-Hydroxyphenylpyruvate:oxygen oxidoreductase (hydroxylating,decarboxylating) (EC 1.13.11.27), encoded by SAMCFNEI73_RS18820 and SAMCFNEI73_RS16180 and SAMCFNEI73_RS21690.
- Chorismate => Isochorismate in the cytosol. Chorismate hydroxymutase (EC 5.4.4.2, 5.4.99.6), no gene assigned.
- S-Adenosyl-L-methionine + 2-Octaprenyl-6-methoxy-1,4-benzoquinone => S-Adenosyl-homocysteine + H+ + 2-Octaprenyl-3-methyl-6-methoxy-1,4-benzoquinone in the cytosol. rxn03397_c0 (EC 2.1.1.201), no gene assigned.
- S-Adenosyl-L-methionine + 2-Octaprenyl-3-methyl-5-hydroxy-6-methoxy-1,4-benzoquinone <=> S-Adenosyl-homocysteine + H+ + Ubiquinone-8 in the cytosol. 3-demethylubiquinone-9 3-o-methyltransferase (EC 2.1.1.64), encoded by SAMCFNEI73_RS14335.
- S-Adenosyl-L-methionine + 2-Octaprenyl-6-hydroxyphenol <=> S-Adenosyl-homocysteine + H+ + 2-Octaprenyl-6-methoxyphenol in the cytosol. S-adenosyl-L-methionine:3-(all-trans-octaprenyl)benzene-1,2-diol 2-O-methyltransferase (EC 2.1.1.222), encoded by SAMCFNEI73_RS14335.
- NADPH + O2 + H+ + 2-Octaprenyl-3-methyl-6-methoxy-1,4-benzoquinone => H2O + NADP + 2-Octaprenyl-3-methyl-5-hydroxy-6-methoxy-1,4-benzoquinone in the cytosol. 2-Octaprenyl-3-methyl-6-methoxy-1,4-benzoquinone ,NADPH2:oxygen oxidoreductase (EC 1.14.13.-), encoded by SAMCFNEI73_RS17115.
- Chorismate => Pyruvate + 4-Hydroxybenzoate in the cytosol. chorismate pyruvate-lyase (4-hydroxybenzoate-forming) (EC 4.1.3.40), no gene assigned.
- 4-Hydroxybenzoate + Solanesyl diphosphate <=> PPi + H+ + Nonaprenyl-4-hydroxybenzoate in the cytosol. solanesyl-diphosphate:4-hydroxybenzoate nonaprenyltransferase (EC 2.5.1.39), encoded by SAMCFNEI73_RS04325.
- 4-Hydroxybenzoate + Farnesylfarnesylgeraniol => PPi + H+ + 3-Octaprenyl-4-hydroxybenzoate in the cytosol. all-trans-octaprenyl-diphosphate:4-hydroxybenzoate 3-octaprenyltransferase (EC 2.5.1.-, 2.5.1.39), encoded by SAMCFNEI73_RS04325.
- H+ + 3-Octaprenyl-4-hydroxybenzoate => CO2 + 2-Octaprenylphenol in the cytosol. 3-octaprenyl-4-hydroxybenzoate carboxy-lyase (EC 4.1.1.-), no gene assigned.
- NADPH + O2 + H+ + 2-Octaprenylphenol => H2O + NADP + 2-Octaprenyl-6-hydroxyphenol in the cytosol. rxn03394 (EC 1.14.13.-), encoded by SAMCFNEI73_RS01775.
- SHCHC => H2O + Succinylbenzoate in the cytosol. (1R,6R)-6-hydroxy-2-succinylcyclohexa-2,4-diene-1-carboxylate hydrolyase (2-succinylbenzoate-forming) (EC 4.2.1.113), no gene assigned.
- ATP + CoA + Succinylbenzoate => PPi + AMP + H+ + Succinylbenzoyl-CoA in the cytosol. O-Succinylbenzoate:CoA ligase (AMP-forming) (EC 6.2.1.26), no gene assigned.
- Succinylbenzoyl-CoA => CoA + 1-4-Dihydroxy-2-naphthoate in the cytosol. O-Succinylbenzoyl-CoA 1,4-dihydroxy-2-naphthoate-lyase (EC 4.1.3.36), no gene assigned.

Subsystem: Ubiquinone and other terpenoid-quinone biosynthesis